Organism: Pontibacter akesuensis. Proteins placed by automatic annotation (unreviewed entries).

Sub-pathway: 1-deoxy-D-xylulose 5-phosphate from D-glyceraldehyde 3-phosphate and pyruvate
Step 1 of 1: 1-deoxy-D-xylulose-5-phosphate synthase (EC 2.2.1.7). Genes: dxs (SAMN04487941_3001, A0A1I7JLE9)
  D-glyceraldehyde 3-phosphate + pyruvate + H(+) = 1-deoxy-D-xylulose 5-phosphate + CO2 [RHEA:12605]

Pathway: 1-deoxy-D-xylulose 5-phosphate biosynthesis (metabolic intermediate biosynthesis) in Pontibacter akesuensis.
